164.5 (emmamglass/ProbioticsAndWomensHealth): D-Glutamine and D-glutamate metabolism
Organism: Treponema pectinovorum
4 reactions and 4 genes.
The model file names no subsystems; reactions are grouped by the subsystem or pathway that their identifiers have in BiGG, VMH, KEGG or MetaCyc, so a group may be only a fragment of its pathway.
Gene identifiers with a prefix, such as tsu:Tresu_1282, appear to be sequence matches in KEGG and can belong to other species.

- UDP-MurNAc + ATP + L-Alanine => UDP-N-acetylmuramoyl-L-alanine + ADP + Phosphate + H+ in the cytosol. UDP-N-acetylmuramate:L-alanine ligase (ADP-forming) (EC 6.3.2.8), encoded by tsu:Tresu_1282.
- D-Glutamate + UDP-N-acetylmuramoyl-L-alanine + ATP => UDP-N-acetylmuramoyl-L-alanyl-D-glutamate + ADP + Phosphate + H+ in the cytosol. UDP-N-acetylmuramoyl-L-alanine:D-glutamate ligase(ADP-forming) (EC 6.3.2.9), encoded by tsu:Tresu_0479.
- L-Glutamate <=> D-Glutamate in the cytosol. Glutamate Racemase (EC 5.1.1.3), encoded by tsu:Tresu_0392.
- D-Glutamine + H2O => NH3 + D-Glutamate in the cytosol. D-Glutamine amidohydrolase (EC 3.5.1.2, 3.5.1.35, 3.5.1.38), encoded by hht:F506_08165.

Genes: tsu:Tresu_1282, tsu:Tresu_0479, tsu:Tresu_0392, hht:F506_08165